# Bostr.25542s0240 targets

Organism: Boechera stricta
Source: PlantRegMap
Method: promoter scan with the factor's binding motif, no further support

Genes with the motif in their promoter (135):
Bostr.0124s0007, Bostr.0124s0098, Bostr.0556s0334, Bostr.0556s0397, Bostr.0556s0718, Bostr.0556s0735, Bostr.0556s0798, Bostr.0568s0029, Bostr.0568s0258, Bostr.0568s0505, Bostr.0597s0036, Bostr.10040s0224, Bostr.10040s0339, Bostr.10199s0024, Bostr.10273s0091, Bostr.10273s0406, Bostr.10689s0074, Bostr.10689s0076, Bostr.10689s0077, Bostr.11568s0008, Bostr.12659s0237, Bostr.12659s0310, Bostr.13083s0054, Bostr.13129s0378, Bostr.13175s0090,
Bostr.13208s0003, Bostr.13404s0008, Bostr.13671s0028, Bostr.13671s0072, Bostr.13671s0073, Bostr.13671s0275, Bostr.13671s0394, Bostr.13671s0416, Bostr.13671s0474, Bostr.14547s0018, Bostr.1460s0166, Bostr.15654s0004, Bostr.15654s0007, Bostr.15774s0036, Bostr.15774s0136, Bostr.15774s0197, Bostr.15774s0337, Bostr.17775s0010, Bostr.18351s0099, Bostr.18351s0259, Bostr.18351s0260, Bostr.18351s0332, Bostr.19424s0004, Bostr.19424s0083, Bostr.19424s0209,
Bostr.19424s0261, Bostr.19424s1046, Bostr.19427s0049, Bostr.19427s0054, Bostr.20129s0127, Bostr.20129s0161, Bostr.20129s0198, Bostr.20129s0199, Bostr.20129s0517, Bostr.20505s0040, Bostr.20505s0041, Bostr.20505s0115, Bostr.20505s0159, Bostr.20903s0013, Bostr.20910s0008, Bostr.2128s0118, Bostr.22157s0131, Bostr.24340s0018, Bostr.25219s0289, Bostr.25219s0338, Bostr.25219s0526, Bostr.25219s0542, Bostr.25219s0552, Bostr.25463s0383, Bostr.25542s0132,
Bostr.2570s0038, Bostr.2570s0124, Bostr.2570s0333, Bostr.25993s0086, Bostr.26286s0001, Bostr.26326s0056, Bostr.26326s0071, Bostr.26527s0029, Bostr.26527s0081, Bostr.26675s0163, Bostr.26675s0356, Bostr.26833s0075, Bostr.26833s0699, Bostr.26833s0762, Bostr.26833s0795, Bostr.26833s0979, Bostr.26959s0108, Bostr.26959s0269, Bostr.26959s0279, Bostr.26959s0362, Bostr.26959s0416, Bostr.27895s0044, Bostr.27895s0056, Bostr.28243s0002, Bostr.28243s0035,
Bostr.2902s0210, Bostr.29044s0108, Bostr.29223s0036, Bostr.29223s0144, Bostr.29268s0001, Bostr.29514s0063, Bostr.30275s0382, Bostr.30275s0464, Bostr.3148s0083, Bostr.3640s0172, Bostr.4824s0025, Bostr.5022s0102, Bostr.5022s0113, Bostr.5325s0013, Bostr.5325s0060, Bostr.5325s0099, Bostr.6864s0086, Bostr.6864s0174, Bostr.6903s0001, Bostr.7128s0300, Bostr.7128s0438, Bostr.7128s0456, Bostr.7200s0013, Bostr.7200s0137, Bostr.7200s0182,
Bostr.7867s0045, Bostr.7867s0156, Bostr.7867s0280, Bostr.7867s0494, Bostr.7867s0695, Bostr.7867s1144, Bostr.7867s1216, Bostr.7867s1398, Bostr.8169s0044, Bostr.8819s0044
